A KEGG organism pathway
Organism: Apilactobacillus apinorum (Prokaryotes > Bacteria > Bacilli > Apilactobacillus)
Projected from a reference pathway through KEGG orthologs, so not all of it need apply to this organism.

Genes
- AAPFHON13_05160: hexA DNA mismatch repair protein MutS [K03555]
- AAPFHON13_05290: mutS2 MutS2 protein [K07456]
- AAPFHON13_05170: mutL DNA mismatch repair protein MutL [K03572]
- AAPFHON13_10100: pcrA ATP-dependent DNA helicase pcrA [K03657; EC 5.6.2.4]
- AAPFHON13_10920: DNA helicase [K03657; EC 5.6.2.4]
- AAPFHON13_07000: xseA Exodeoxyribonuclease 7 large subunit [K03601; EC 3.1.11.6]
- AAPFHON13_06990: xseB Exodeoxyribonuclease 7 small subunit [K03602; EC 3.1.11.6]
- AAPFHON13_08710: Putative uncharacterized protein [K07462; EC 3.1.-.-]
- AAPFHON13_00130: B807_160 Single-stranded DNA-binding protein [K03111]
- AAPFHON13_07630: DNA-directed DNA polymerase III, alpha chain [K02337; EC 2.7.7.7]
- AAPFHON13_08110: polC DNA polymerase III PolC-type [K03763; EC 2.7.7.7]
- AAPFHON13_00020: dnaN DNA polymerase III subunit beta [K02338; EC 2.7.7.7]
- AAPFHON13_03640: dnaX DNA polymerase III subunit gamma/tau [K02343; EC 2.7.7.7]
- AAPFHON13_08850: DNA polymerase III, delta subunit [K02340; EC 2.7.7.7]
- AAPFHON13_03700: DNA polymerase III, delta' subunit [K02341; EC 2.7.7.7]
- AAPFHON13_04150: Putative uncharacterized protein [K02342; EC 2.7.7.7]
- AAPFHON13_10090: ligA DNA ligase [K01972; EC 6.5.1.2]

The pathway described above: Mismatch repair - Apilactobacillus apinorum
KEGG pathway aapn03430
Class: Genetic Information Processing > Replication and repair
